# Vascular smooth muscle contraction - Anser cygnoides (swan goose)
KEGG pathway acyg04270
Organism: Anser cygnoides (swan goose) (Eukaryotes > Animals > Birds > Anseriformes)
Genes are placed on KEGG's reference pathway by orthology. The organism may not use every step.
Class: Organismal Systems > Circulatory system

The vascular smooth muscle cell (VSMC) is a highly specialized cell whose principal function is contraction. On contraction, VSMCs shorten, thereby decreasing the diameter of a blood vessel to regulate the blood flow and pressure. The principal mechanisms that regulate the contractile state of VSMCs are changes in cytosolic Ca2+ concentration ([Ca2+]c). In response to vasoconstrictor stimuli, Ca2+ is mobilized from intracellular stores and/or the extracellular space to increase [Ca2+]c in VSMCs. The increase in [Ca2+]c, in turn, activates the Ca2+-CaM-MLCK pathway and stimulates MLC20 phosphorylation, leading to myosin-actin interactions and, hence, the development of contractile force. The sensitivity of contractile myofilaments or MLC20 phosphorylation to Ca2+ can be secondarily modulated by other signaling pathways. During receptor stimulation, the contractile force is greatly enhanced by the inhibition of myosin phosphatase. Rho/Rho kinase, PKC, and arachidonic acid have been proposed to play a pivotal role in this enhancement. The signaling events that mediate relaxation include the removal of a contractile agonist (passive relaxation) and activation of cyclic nucleotide-dependent signaling pathways in the continued presence of a contractile agonist (active relaxation). Active relaxation occurs through the inhibition of both Ca2+ mobilization and myofilament Ca2+ sensitivity in VSMCs.

## Interactions and regulation (reference wiring, genes placed by orthology)
Key: -> activation, -| inhibition, => induced expression, =| repressed expression, --- binding, -+- dissociation, ..> indirect effect, -/- lost interaction, ... state change.
Calcium cation -> CALM2 group (CALM2, CALM1, CALML4, CALM3, 106038708 [CALM])
CALM2 group -> MYLK group (MYLK, MYLK3, MYLK2, MYLK4, 106046900 [MYLK])
MYLK group -> MYL6/MYL9 (phosphorylation)
AGT -> AGTR1
AGTR1 -> GNA11/125181580 [GNAQ]/136789577 [GNAQ]; GNA12/GNA13
GNA11/125181580 [GNAQ]/136789577 [GNAQ] -> PLA2G12B group (PLA2G12B, PLA2G12A, PLA2G10, PLA2G3, PROCA1, PLA2G4A, PLA2G4F, PLA2G4C, PLA2G6, 106037987 [PLA2G], 106040244 [PLA2G], 106040245 [PLA2G], 106040722 [PLA2G4], 106042968 [PLA2G4], 106042978 [PLA2G4], 106042985 [PLA2G4], 106043041 [PLA2G4]); PLCB4/PLCB1/PLCB2
PLA2G12B group -> Arachidonate
PLCB4/PLCB1/PLCB2 -> D-myo-Inositol 1,4,5-trisphosphate; Diacylglycerol
D-myo-Inositol 1,4,5-trisphosphate -> ITPR1/ITPR2/ITPR3
Diacylglycerol -> PRKCA group (PRKCA, PRKCB, PRKCD, PRKCE, PRKCH, PRKCQ, 136788601 [PRKCG], 136789396 [PRKCG])
PRKCA group -> BRAF/RAF1
BRAF/RAF1 -> MAP2K1/MAP2K2 (phosphorylation)
MAP2K1/MAP2K2 -> MAPK1 (phosphorylation)
MAPK1 -> CALD1 (phosphorylation)
GNA12/GNA13 -> AVPR1A/AVPR1B; ARHGEF12/ARHGEF11
AVPR1A/AVPR1B -> GNA11/125181580 [GNAQ]/136789577 [GNAQ]
ARHGEF12/ARHGEF11 -> RHOA
RHOA -> ROCK1/ROCK2
ROCK1/ROCK2 -| PPP1CB group (PPP1CB, PPP1CC, PPP1CA, PPP1R12A, PPP1R12B)
PPP1CB group -| MYL6/MYL9 (dephosphorylation)
L-Noradrenaline -> ADRA1A/ADRA1B/ADRA1D
ADRA1A/ADRA1B/ADRA1D -> GNA11/125181580 [GNAQ]/136789577 [GNAQ]; GNA12/GNA13
20-HETE -| KCNMA1 group (KCNMA1, KCNU1, KCNMB1, KCNMB2, KCNMB4)
the complex of MYL6/MYL9 + MYH11/MYH9/MYH10 --- ACTA2/ACTG2
EDN1/EDN2/EDN3 -> EDNRA
EDNRA -> GNA11/125181580 [GNAQ]/136789577 [GNAQ]; GNA12/GNA13
125182317 [AVP] -> AVPR1A/AVPR1B
Adenosine -> ADORA2A/ADORA2B
ADORA2A/ADORA2B -> GNAS
GNAS -> ADCY1 group (ADCY1, ADCY2, ADCY3, ADCY5, ADCY6, ADCY7, ADCY8, ADCY9)
ADCY1 group -> 3',5'-Cyclic AMP
3',5'-Cyclic AMP -> PRKACB
PRKACB -> KCNMA1 group
PRKACB -| MYLK group; ITPR1/ITPR2/ITPR3
106033959 [CALC] -> CALCRL group (CALCRL, RAMP1, RAMP2, RAMP3)
CALCRL group -> GNAS
ADM/ADM2 -> CALCRL group
14,15-EET/11,12-EET/8,9-EET -> KCNMA1 group
the complex of MYH11/MYH9/MYH10 + MYL6/MYL9 -+- ACTA2/ACTG2
106040202 [NPPA] -> NPR1
NPR1 -> 3',5'-Cyclic GMP
3',5'-Cyclic GMP -> PRKG1
PRKG1 -> KCNMA1 group; PPP1CB group
PRKG1 -> IRAG1 (phosphorylation)
IRAG1 -| ITPR1/ITPR2/ITPR3
NPPC/106040203 [NPPC]/125180588 [NPPC] -> NPR2/106043048 [NPR2]
Nitric oxide -> GUCY1A1 group (GUCY1A1, GUCY1A2, GUCY1B1, 106036260 [GUCY1B])
GUCY1A1 group -> 3',5'-Cyclic GMP

## Genes
MYLK (106029897): myosin light chain kinase, smooth muscle isoform X1 [K00907; EC 2.7.11.18]
MYLK3 (106039596): myosin light chain kinase 3 isoform X2 [K00907; EC 2.7.11.18]
106046900: myosin light chain kinase, smooth muscle-like isoform X1 [K00907; EC 2.7.11.18]
MYLK2 (106047119): myosin light chain kinase 2, skeletal/cardiac muscle [K00907; EC 2.7.11.18]
MYLK4 (106048980): myosin light chain kinase family member 4 isoform X1 [K00907; EC 2.7.11.18]
PLA2G12B (106030604): group XIIB secretory phospholipase A2-like protein isoform X1 [K01047; EC 3.1.1.4]
106037987: phospholipase A2-like isoform X1 [K01047; EC 3.1.1.4]
PLA2G12A (106038613): group XIIA secretory phospholipase A2 [K01047; EC 3.1.1.4]
106040244: phospholipase A2, membrane associated-like [K01047; EC 3.1.1.4]
106040245: basic phospholipase A2 Cdr-13-like [K01047; EC 3.1.1.4]
PLA2G10 (106041204): group 10 secretory phospholipase A2 isoform X1 [K01047; EC 3.1.1.4]
PLA2G3 (125180556): group 3 secretory phospholipase A2 isoform X1 [K01047; EC 3.1.1.4]
PROCA1 (125183226): protein PROCA1 [K01047; EC 3.1.1.4]
CALM2 (106029779): calmodulin-2 [K02183]
CALM1 (106036749): calmodulin-1 [K02183]
106038708: calmodulin, striated muscle [K02183]
CALML4 (106043683): calmodulin-like protein 4 [K02183]
CALM3 (136787514): calmodulin-3 [K02183]
PRKCA (106034675): protein kinase C alpha type isoform X3 [K02677; EC 2.7.11.13]
ADRA1A (106046252): adrenergic receptor alpha-1A [K04135]
ADRA1B (106034421): adrenergic receptor alpha-1B [K04136]
ADRA1D (106036674): adrenergic receptor alpha-1D [K04137]
AGTR1 (106036265): angiotensin II receptor type 1 [K04166]
EDNRA (106032238): endothelin receptor type A [K04197]
AVPR1A (106045473): arginine vasopressin receptor 1A [K04226]
AVPR1B (106041256): arginine vasopressin receptor 1B [K04227]
ADORA2A (106031315): adenosine receptor A2a [K04266]
ADORA2B (106045790): adenosine receptor A2b [K04267]
PRKACB (106034038): cAMP-dependent protein kinase catalytic subunit beta isoform X1 [K04345; EC 2.7.11.11]
GNA12 (106032065): guanine nucleotide-binding protein subunit alpha-12 [K04346]
BRAF (106030997): serine/threonine-protein kinase B-raf isoform X1 [K04365; EC 2.7.11.1]
RAF1 (106040056): RAF proto-oncogene serine/threonine-protein kinase isoform X4 [K04366; EC 2.7.11.1]
MAP2K1 (106043651): dual specificity mitogen-activated protein kinase kinase 1 isoform X2 [K04368; EC 2.7.12.2]
MAP2K2 (106044951): dual specificity mitogen-activated protein kinase kinase 2 [K04369; EC 2.7.12.2]
MAPK1 (106031260): mitogen-activated protein kinase 1 [K04371; EC 2.7.11.24]
RHOA (106049491): Ras homolog gene family, member A [K04513]
ROCK1 (106037590): rho-associated protein kinase 1 isoform X2 [K04514; EC 2.7.11.39]
CALCRL (106034553): calcitonin receptor-like [K04577]
GNAS (106042176): guanine nucleotide-binding protein G(s) subunit alpha [K04632]
125181580: guanine nucleotide-binding protein G(q) subunit alpha-like isoform X1 [K04634]
136789577: guanine nucleotide-binding protein G(q) subunit alpha-like isoform X1 [K04634]
GNA11 (106049557): guanine nucleotide-binding protein subunit alpha-11 [K04635]
GNA13 (106034698): guanine nucleotide-binding protein subunit alpha-13 [K04639]
CACNA1C (106030933): voltage-dependent calcium channel L type alpha-1C [K04850]
CACNA1D (106048937): voltage-dependent calcium channel L type alpha-1D [K04851]
CACNA1F (106029551): voltage-dependent calcium channel L type alpha-1F [K04853]
CACNA1S (106046137): voltage-dependent calcium channel L type alpha-1S [K04857]
KCNMA1 (106032783): potassium large conductance calcium-activated channel subfamily M alpha member 1 [K04936]
KCNMB1 (106034329): potassium large conductance calcium-activated channel subfamily M beta member 1 [K04937]
KCNMB2 (106032022): potassium large conductance calcium-activated channel subfamily M beta member 2 [K04938]
KCNMB4 (106045389): potassium large conductance calcium-activated channel subfamily M beta member 4 [K04941]
ITPR1 (106036713): inositol 1,4,5-trisphosphate-gated calcium channel ITPR1 isoform X1 [K04958]
ITPR2 (106038242): inositol 1,4,5-triphosphate receptor type 2 [K04959]
ITPR3 (106046157): inositol 1,4,5-trisphosphate receptor type 3 isoform X2 [K04960]
EDN3 (106040780): endothelin-3 [K05227]
125182317: vasotocin-neurophysin VT isoform X1 [K05242]
KCNU1 (106044417): potassium large conductance calcium-activated channel subfamily M alpha member 3 [K05274]
PLCB4 (106036606): 1-phosphatidylinositol 4,5-bisphosphate phosphodiesterase beta-4 isoform X1 [K05858; EC 3.1.4.11]
PLCB1 (106036632): 1-phosphatidylinositol 4,5-bisphosphate phosphodiesterase beta-1 isoform X1 [K05858; EC 3.1.4.11]
PLCB2 (106047056): 1-phosphatidylinositol 4,5-bisphosphate phosphodiesterase beta-2 isoform X1 [K05858; EC 3.1.4.11]
PRKCD (106042845): protein kinase C delta type isoform X1 [K06068; EC 2.7.11.13]
PPP1CB (106029776): serine/threonine-protein phosphatase PP1-beta catalytic subunit [K06269; EC 3.1.3.16]
PPP1CC (106031410): serine/threonine-protein phosphatase PP1-gamma catalytic subunit [K06269; EC 3.1.3.16]
PPP1CA (125180844): serine/threonine-protein phosphatase PP1-alpha catalytic subunit [K06269; EC 3.1.3.16]
PPP1R12A (106046454): protein phosphatase 1 regulatory subunit 12A isoform X7 [K06270]
PRKG1 (106030263): cGMP-dependent protein kinase 1 isoform X3 [K07376; EC 2.7.11.12]
ARHGEF12 (106039779): Rho guanine nucleotide exchange factor 12 [K07532]
ADCY1 (106046455): adenylate cyclase type 1 [K08041; EC 4.6.1.1]
ADCY2 (106036531): adenylate cyclase type 2 isoform X1 [K08042; EC 4.6.1.1]
ADCY3 (106038094): adenylate cyclase type 3 isoform X1 [K08043; EC 4.6.1.1]
ADCY5 (106029894): adenylate cyclase type 5 isoform X1 [K08045; EC 4.6.1.1]
ADCY6 (125181599): adenylate cyclase type 6 [K08046; EC 4.6.1.1]
ADCY7 (106039584): adenylate cyclase type 7 [K08047; EC 4.6.1.1]
ADCY8 (106046364): adenylate cyclase type 8 isoform X1 [K08048; EC 4.6.1.1]
ADCY9 (106033354): adenylate cyclase type 9 isoform X2 [K08049; EC 4.6.1.1]
RAMP1 (106034567): receptor activity modifying protein 1 [K08447]
RAMP2 (125180620): receptor activity modifying protein 2 [K08448]
RAMP3 (106048736): receptor activity modifying protein 3 [K08449]
AGT (106044579): angiotensinogen isoform X3 [K09821]
MYH11 (106033446): myosin heavy chain 9/10/11/14 [K10352]
MYH9 (106035825): myosin heavy chain 9/10/11/14 [K10352]
MYH10 (106046715): myosin heavy chain 9/10/11/14 [K10352]
ACTA2 (106044345): actin, aortic smooth muscle [K12313]
ACTG2 (106047658): actin, gamma-enteric smooth muscle [K12315]
GUCY1A1 (106032273): guanylate cyclase soluble subunit alpha-1 isoform X1 [K12318; EC 4.6.1.2]
GUCY1A2 (106047549): guanylate cyclase soluble subunit alpha-2 [K12318; EC 4.6.1.2]
GUCY1B1 (106032278): guanylate cyclase soluble subunit beta-1 [K12319; EC 4.6.1.2]
106036260: guanylate cyclase soluble subunit beta-2-like isoform X1 [K12319; EC 4.6.1.2]
NPR1 (106049109): atrial natriuretic peptide receptor 1 [K12323; EC 4.6.1.2]
NPR2 (106036311): atrial natriuretic peptide receptor 2 [K12324; EC 4.6.1.2]
106043048: atrial natriuretic peptide receptor 1-like isoform X1 [K12324; EC 4.6.1.2]
CALD1 (106030915): caldesmon [K12327]
PPP1R12B (106045864): protein phosphatase 1 regulatory subunit 12B isoform X2 [K12329]
ARHGEF11 (106049742): Rho guanine nucleotide exchange factor 11 [K12331]
106033959: calcitonin isoform X4 [K12332]
ADM (106040893): pro-adrenomedullin [K12333]
106040202: natriuretic peptides A [K12334]
106040203: C-type natriuretic peptide 1 [K12336]
125180588: C-type natriuretic peptide 2-like [K12336]
NPPC (125184394): C-type natriuretic peptide [K12336]
IRAG1 (106040905): inositol 1,4,5-triphosphate receptor-associated 1 [K12337]
MYL6 (136788062): myosin light chain 6 [K12751]
MYL9 (106045436): myosin regulatory light chain 9 [K12755]
PLA2G4A (106034055): cytosolic phospholipase A2 isoform X1 [K16342; EC 3.1.1.4]
106040722: cytosolic phospholipase A2 epsilon-like isoform X1 [K16342; EC 3.1.1.4]
PLA2G4F (106042951): cytosolic phospholipase A2 zeta isoform X1 [K16342; EC 3.1.1.4]
106042968: cytosolic phospholipase A2 epsilon-like isoform X1 [K16342; EC 3.1.1.4]
106042978: cytosolic phospholipase A2 epsilon-like [K16342; EC 3.1.1.4]
106042985: cytosolic phospholipase A2 epsilon-like isoform X1 [K16342; EC 3.1.1.4]
106043041: cytosolic phospholipase A2 beta isoform X1 [K16342; EC 3.1.1.4]
PLA2G4C (106045964): cytosolic phospholipase A2 gamma isoform X1 [K16342; EC 3.1.1.4]
PLA2G6 (106035895): 85/88 kDa calcium-independent phospholipase A2 isoform X3 [K16343; EC 3.1.1.4]
EDN1 (106044328): endothelin-1 [K16366]
EDN2 (106046583): endothelin-2 [K16367]
ROCK2 (106030727): rho-associated protein kinase 2 isoform X1 [K17388; EC 2.7.11.39]
PRKCE (106029794): protein kinase C epsilon type isoform X1 [K18050; EC 2.7.11.13]
PRKCH (106037174): protein kinase C eta type isoform X1 [K18051; EC 2.7.11.13]
PRKCQ (106038746): protein kinase C theta type [K18052; EC 2.7.11.13]
PRKCB (106046027): protein kinase C beta type isoform X1 [K19662; EC 2.7.11.13]
136788601: LOW QUALITY PROTEIN: protein kinase C gamma type-like [K19663; EC 2.7.11.13]
136789396: LOW QUALITY PROTEIN: protein kinase C gamma type-like [K19663; EC 2.7.11.13]
ADM2 (125180755): protein ADM2 [K25343]
